Organism: Aeromicrobium phragmitis. Proteins placed by automatic annotation (unreviewed entries).

Sub-pathway: L-serine from 3-phospho-D-glycerate
Step 1 of 3: phosphoglycerate dehydrogenase (EC 1.1.1.95); 2-oxoglutarate reductase (EC 1.1.1.399). Genes: D9V41_00410 (A0A3L8PQD5)
  (2R)-3-phosphoglycerate + NAD(+) = 3-phosphooxypyruvate + NADH + H(+) [RHEA:12641]
  (R)-2-hydroxyglutarate + NAD(+) = 2-oxoglutarate + NADH + H(+) [RHEA:49612]
Step 2 of 3: phosphoserine transaminase (EC 2.6.1.52). Genes: serC (D9V41_13350, A0A3L8PM27)
  O-phospho-L-serine + 2-oxoglutarate = 3-phosphooxypyruvate + L-glutamate [RHEA:14329]
  4-(phosphooxy)-L-threonine + 2-oxoglutarate = (R)-3-hydroxy-2-oxo-4-phosphooxybutanoate + L-glutamate [RHEA:16573]
Step 3 of 3: phosphoserine phosphatase (EC 3.1.3.3). Genes: serB (D9V41_14760, A0A3L8PHH6)
  O-phospho-L-serine + H2O = L-serine + phosphate [RHEA:21208]
  O-phospho-D-serine + H2O = D-serine + phosphate [RHEA:24873]

Pathway: L-serine biosynthesis (amino-acid biosynthesis) in Aeromicrobium phragmitis.
